# RNA processing > organelle machinery > post-transcriptional gene expression regulation > plastidial transcript stability factor (HCF152)

Organism: Quercus lobata
Source: MapMan bin assignment (PLAZA 5.0)

Genes assigned to this bin (1):
- HCF152 (Tetratricopeptide repeat (TPR)-like superfamily protein)

Identifier: 16.11.5.4
Parent bin: RNA processing > organelle machinery > post-transcriptional gene expression regulation
